EMBL GEMs Anaerotignum neopropionicum DSM 3847: Cofactor and Prosthetic Group Biosynthesis
Organism: Anaerotignum neopropionicum DSM 3847
69 reactions and 52 genes.
The model file names no subsystems; reactions are grouped by the subsystem or pathway that their identifiers have in BiGG, VMH, KEGG or MetaCyc, so a group may be only a fragment of its pathway.

reaction | equation | compartment | EC | gene rule | PMID
Aspartate 1-decarboxylase | L-Aspartate + H+ => Beta-Alanine + CO2 | cytosol | 4.1.1.15 | WP_066088908.1 | -
Pantothenate synthase | Beta-Alanine + ATP + (R)-Pantoate => AMP + H+ + (R)-Pantothenate + Diphosphate | cytosol | 6.3.2.1 | WP_066087536.1 | -
Pantothenate kinase | ATP + (R)-Pantothenate => D-4'-Phosphopantothenate + ADP + H+ | cytosol | 2.7.1.33 | WP_066089888.1 or WP_066090208.1 | -
Phosphopantothenate-cysteine ligase | D-4'-Phosphopantothenate + CTP + L-Cysteine => N-((R)-4-Phosphopantothenoyl)-L-cysteine + CMP + H+ + Diphosphate | cytosol | 6.3.2.5 | WP_066086024.1 | -
Phosphopantothenoylcysteine decarboxylase | N-((R)-4-Phosphopantothenoyl)-L-cysteine + H+ => CO2 + Pantetheine 4'-phosphate | cytosol | 4.1.1.36 | WP_066086024.1 | -
Pantetheine-phosphate adenylyltransferase | ATP + H+ + Pantetheine 4'-phosphate => Dephospho-CoA + Diphosphate | cytosol | 2.7.7.3 | WP_066090759.1 | -
Dephospho-CoA kinase | ATP + Dephospho-CoA => ADP + CoA + H+ | cytosol | 2.7.1.24 | WP_066087613.1 | -
L-aspartate oxidase | L-Aspartate + Ubiquinone-8 => H+ + Iminoaspartate + Ubiquinol-8 | cytosol | - | - | -
Quinolinate synthase | Dihydroxyacetone phosphate + Iminoaspartate => 2 H2O + Phosphate + Quinolinate | cytosol | 2.5.1.72 | WP_066087736.1 | -
Nicotinate-nucleotide diphosphorylase (carboxylating) | 2 H+ + 5-Phospho-alpha-D-ribose 1-diphosphate + Quinolinate => CO2 + Nicotinate D-ribonucleotide + Diphosphate | cytosol | 2.4.2.19 | WP_066087734.1 | -
Biotin synthase | Dethiobiotin + 2 Sulfur <=> Biotin + Hydrogen sulfide | cytosol | 2.8.1.6 | WP_066088505.1 | -
3,4-Dihydroxy-2-butanone-4-phosphate synthase | D-Ribulose 5-phosphate => 3,4-dihydroxy-2-butanone 4-phosphate + Formate + H+ | cytosol | 4.1.99.12 | WP_066089941.1 | -
Riboflavin synthase | 4-(1-D-Ribitylamino)-5-aminouracil + 3,4-dihydroxy-2-butanone 4-phosphate => 6,7-Dimethyl-8-(1-D-ribityl)lumazine + 2 H2O + Phosphate | cytosol | 2.5.1.78 | WP_066089938.1 and WP_066089944.1 | -
Riboflavin synthase | 2 6,7-Dimethyl-8-(1-D-ribityl)lumazine => 4-(1-D-Ribitylamino)-5-aminouracil + Riboflavin | cytosol | 2.5.1.9 | WP_066089944.1 or (WP_066089938.1 and WP_066089944.1) | -
Riboflavin kinase | ATP + Riboflavin => ADP + FMN + H+ | cytosol | 2.7.1.26 | WP_066088153.1 | -
FMN adenylyltransferase | ATP + FMN + H+ => FAD + Diphosphate | cytosol | 2.7.7.2 | WP_066088153.1 | -
Dihydrofolate reductase | 7,8-Dihydrofolate + H+ + NADPH <=> NADP+ + 5,6,7,8-Tetrahydrofolate | cytosol | 1.5.1.3 | WP_066083363.1 | -
1-deoxy-D-xylulose 5-phosphate synthase | Glyceraldehyde 3-phosphate + H+ + Pyruvate => CO2 + 1-deoxy-D-xylulose 5-phosphate | cytosol | 2.2.1.7 | WP_066087430.1 | -
1-deoxy-D-xylulose reductoisomerase | 1-deoxy-D-xylulose 5-phosphate + H+ + NADPH => 2-C-methyl-D-erythritol 4-phosphate + NADP+ | cytosol | 1.1.1.267 | WP_066085911.1 | -
2-C-methyl-D-erythritol 4-phosphate cytidylyltransferase | 2-C-methyl-D-erythritol 4-phosphate + CTP + H+ => 4-(cytidine 5'-diphospho)-2-C-methyl-D-erythritol + Diphosphate | cytosol | 2.7.7.60 | WP_066086113.1 | -
4-(cytidine 5'-diphospho)-2-C-methyl-D-erythritol kinase | 4-(cytidine 5'-diphospho)-2-C-methyl-D-erythritol + ATP => 2-phospho-4-(cytidine 5'-diphospho)-2-C-methyl-D-erythritol + ADP + H+ | cytosol | 2.7.1.148 | WP_066089932.1 | -
2-C-methyl-D-erythritol 2,4-cyclodiphosphate synthase | 2-phospho-4-(cytidine 5'-diphospho)-2-C-methyl-D-erythritol => 2-C-methyl-D-erythritol 2,4-cyclodiphosphate + CMP | cytosol | 4.6.1.12 | WP_066088585.1 | -
2C-methyl-D-erythritol 2,4 cyclodiphosphate dehydratase | 2-C-methyl-D-erythritol 2,4-cyclodiphosphate + NADH => 1-hydroxy-2-methyl-2-(E)-butenyl 4-diphosphate + H2O + NAD+ | cytosol | - | WP_066086607.1 | -
1-hydroxy-2-methyl-2-(E)-butenyl 4-diphosphate reductase (dmpp) | H+ + 1-hydroxy-2-methyl-2-(E)-butenyl 4-diphosphate + NADH => Dimethylallyl diphosphate + H2O + NAD+ | cytosol | 1.17.1.2 | WP_066088181.1 | -
Dimethylallyltranstransferase | Dimethylallyl diphosphate + Isopentenyl diphosphate => Geranyl diphosphate + Diphosphate | cytosol | 2.5.1.1 | WP_066087426.1 | -
Geranyltranstransferase | Geranyl diphosphate + Isopentenyl diphosphate => Farnesyl diphosphate + Diphosphate | cytosol | 2.5.1.10 | WP_066087426.1 | -
Octaprenyl pyrophosphate synthase | Farnesyl diphosphate + 5 Isopentenyl diphosphate => All-trans-Octaprenyl diphosphate + 5 Diphosphate | cytosol | 2.5.1.90 | - | -
1,4-dihydroxy-2-naphthoate octaprenyltransferase | 1,4-Dihydroxy-2-naphthoate + All-trans-Octaprenyl diphosphate => 2-Demethylmenaquinone 8 + CO2 + H+ + Diphosphate | cytosol | - | - | -
S-adenosylmethione:2-demethylmenaquinone methyltransferase | 2-Demethylmenaquinone 8 + S-Adenosyl-L-methionine => S-Adenosyl-L-homocysteine + H+ + Menaquinone 8 | cytosol | - | WP_066090697.1 | -
Undecaprenyl diphosphate synthase | Farnesyl diphosphate + 8 Isopentenyl diphosphate => 8 Diphosphate + Undecaprenyl diphosphate | cytosol | 2.5.1, 2.5.1.31, 2.5.1. | WP_066085905.1 or WP_066090929.1 | -
1-hydroxy-2-methyl-2-(E)-butenyl 4-diphosphate reductase (ipdp) | H+ + 1-hydroxy-2-methyl-2-(E)-butenyl 4-diphosphate + NADH => H2O + Isopentenyl diphosphate + NAD+ | cytosol | 1.17.1.2 | WP_066088181.1 | -
Erythrose 4-phosphate dehydrogenase | D-Erythrose 4-phosphate + H2O + NAD+ <=> 4-Phospho-D-erythronate + 2 H+ + NADH | cytosol | 1.2.1.72 | WP_066088819.1 | -
Erythronate 4-phosphate (4per) dehydrogenase | 4-Phospho-D-erythronate + NAD+ <=> H+ + NADH + 2-Oxo-3-hydroxy-4-phosphobutanoate | cytosol | 1.1.1.290 | - | -
O-Phospho-4-hydroxy-L-threonine:2-oxoglutarate aminotransferase | L-Glutamate + 2-Oxo-3-hydroxy-4-phosphobutanoate <=> 2-Oxoglutarate + O-Phospho-4-hydroxy-L-threonine | cytosol | 2.6.1.52 | WP_066083320.1 | -
4-Hydroxy-L-threonine synthase | H2O + O-Phospho-4-hydroxy-L-threonine => 4-Hydroxy-L-threonine + Phosphate | cytosol | 4.2.3.1 | WP_066088933.1 | -
4-Hydroxy-L-threonine kinase | 4-Hydroxy-L-threonine + ATP => ADP + H+ + O-Phospho-4-hydroxy-L-threonine | cytosol | 2.7.1 | - | -
GTP cyclohydrolase II (25drapp) | GTP + 3 H2O => 2,5-Diamino-6-(ribosylamino)-4-(3H)-pyrimidinone 5'-phosphate + Formate + 2 H+ + Diphosphate | cytosol | 3.5.4.25 | WP_066089941.1 | -
Diaminohydroxyphosphoribosylaminopryrimidine deaminase (25drapp) | 2,5-Diamino-6-(ribosylamino)-4-(3H)-pyrimidinone 5'-phosphate + H+ + H2O => 5-Amino-6-(5'-phosphoribosylamino)uracil + Ammonium | cytosol | 3.5.4.26 | - | -
5-amino-6-(5-phosphoribosylamino)uracil reductase | 5-Amino-6-(5'-phosphoribosylamino)uracil + H+ + NADPH => 5-Amino-6-(5'-phosphoribitylamino)uracil + NADP+ | cytosol | 1.1.1.193 | WP_066090069.1 | -
Pyrimidine phosphatase | 5-Amino-6-(5'-phosphoribitylamino)uracil + H2O => 4-(1-D-Ribitylamino)-5-aminouracil + Phosphate | cytosol | 3.1.3.- | - | -
GTP diphosphokinase | ATP + GTP => AMP + Guanosine 3'-diphosphate 5'-triphosphate + H+ | cytosol | 2.7.6.5 | WP_066088398.1 or WP_066089261.1 | -
Guanosine 3'-diphosphate 5'-triphosphate 3'-diphosphatase | Guanosine 3'-diphosphate 5'-triphosphate + H2O => GTP + Diphosphate | cytosol | 3.1.7.2 | - | -
Hydroxyethylthiazole kinase | 4-Methyl-5-(2-hydroxyethyl)-thiazole + ATP => 4-Methyl-5-(2-phosphoethyl)-thiazole + ADP + H+ | cytosol | 2.7.1.50 | WP_066083452.1 | -
Thiamine-phosphate diphosphorylase | 2-Methyl-4-amino-5-hydroxymethylpyrimidine diphosphate + 4-Methyl-5-(2-phosphoethyl)-thiazole + H+ => Diphosphate + Thiamin monophosphate | cytosol | 2.5.1.3 | WP_066083450.1 | -
Thiamine-phosphate kinase | ATP + Thiamin monophosphate => ADP + Thiamine diphosphate | cytosol | 2.7.4.16 | WP_066090500.1 | -
Hydroxymethylpyrimidine kinase (ATP) | 4-Amino-5-hydroxymethyl-2-methylpyrimidine + ATP => 4-Amino-2-methyl-5-phosphomethylpyrimidine + ADP + H+ | cytosol | 2.7.1.49 | WP_066083308.1 | -
Phosphomethylpyrimidine kinase | 4-Amino-2-methyl-5-phosphomethylpyrimidine + ATP => 2-Methyl-4-amino-5-hydroxymethylpyrimidine diphosphate + ADP | cytosol | 2.7.4.7 | WP_066083308.1 | -
2-Methyl-4-amino-5-hydroxymethylpyrimidine diphosphatase | 2-Methyl-4-amino-5-hydroxymethylpyrimidine diphosphate + H2O => 4-Amino-2-methyl-5-phosphomethylpyrimidine + H+ + Phosphate | cytosol | - | WP_066083645.1 | -
3-methyl-2-oxobutanoate hydroxymethyltransferase | 3-Methyl-2-oxobutanoate + H2O + 5,10-Methylenetetrahydrofolate => 2-Dehydropantoate + 5,6,7,8-Tetrahydrofolate | cytosol | 2.1.2.11 | WP_066087541.1 | -
2-dehydropantoate 2-reductase | 2-Dehydropantoate + H+ + NADPH => NADP+ + (R)-Pantoate | cytosol | 1.1.1.169 | WP_066088218.1 or WP_066090363.1 | -
NAD diphosphatase | H2O + NAD+ => AMP + 2 H+ + NMN | cytosol | 3.6.1.9 | WP_066086255.1 | -
Nicotinamide-nucleotide adenylyltransferase | ATP + H+ + NMN => NAD+ + Diphosphate | cytosol | 2.7.7.18 | - | -
NMN nucleosidase | H2O + NMN => H+ + Nicotinamide + Alpha-D-Ribose 5-phosphate | cytosol | 3.2.2.14 | - | -
Nicotinamidase | H2O + Nicotinamide => Nicotinate + Ammonium | cytosol | 3.5.1.19 | WP_066086200.1 or WP_066090311.1 | -
NAD kinase | ATP + NAD+ => ADP + H+ + NADP+ | cytosol | 2.7.1.23 | WP_083531920.1 | -
NAD synthase (nh3) | ATP + Deamino-NAD+ + Ammonium => AMP + H+ + NAD+ + Diphosphate | cytosol | 6.3.1.5 | WP_066087255.1 or WP_066090916.1 | -
Naphthoate synthase | O-Succinylbenzoyl-CoA => CoA + 1,4-Dihydroxy-2-naphthoate | cytosol | 4.1.3.36 | - | -
Octanoate non-lipoylated apo domain ligase | ATP + H+ + Octanoate (n-C8:0) => AMP + Octanoate (protein bound) + Diphosphate | cytosol | - | WP_066086632.1 | -
Lipoate synthase | [4Fe-4S] iron-sulfur cluster + 2 S-Adenosyl-L-methionine + H+ + NAD+ + Octanoate (protein bound) => [2Fe-2S] iron-sulfur cluster + 2 5'-Deoxyadenosine + 2 Fe2+ + Lipoate (protein bound) + 2 L-Methionine + NADH | cytosol | - | WP_066086693.1 | -
Biotin synthase | [2Fe-2S] iron-sulfur cluster + S-Adenosyl-L-methionine + Dethiobiotin => [2Fe-1S] desulfurated iron-sulfur cluster + Biotin + 5'-Deoxyadenosine + H+ + L-Methionine | cytosol | - | - | -
ISC [2Fe-2S] regeneration | [2Fe-1S] desulfurated iron-sulfur cluster + IscS with bound sulfur + IscU scaffold protein => 4 H+ + IscS sulfur acceptor protein + IscU with bound [2Fe-2S] cluster | cytosol | - | (WP_066084034.1 and WP_066087115.1) or (WP_066087111.1 and WP_066087115.1) | -
ISC Cysteine desulfuration | L-Cysteine + IscS sulfur acceptor protein => L-Alanine + IscS with bound sulfur | cytosol | - | WP_066084034.1 or WP_066087111.1 | -
ISC [2Fe-2S] Synthesis II | FADH2 + 2 Fe2+ + 2 IscS with bound sulfur + IscU with bound [2Fe-2S] cluster => FAD + 6 H+ + 2 IscS sulfur acceptor protein + IscU with two bound [2Fe-2S] clusters | cytosol | - | WP_066087111.1 and WP_066087115.1 | -
ISC [4Fe-4S] Reduction | FADH2 + 2 H+ + IscU with two bound [2Fe-2S] clusters => FAD + IscU with bound [4Fe-4S] cluster | cytosol | - | WP_066087115.1 or (WP_066087111.1 and WP_066087115.1) | -
ISC [4Fe-4S] Transfer | 4 H+ + IscU with bound [4Fe-4S] cluster => [4Fe-4S] iron-sulfur cluster + IscU scaffold protein | cytosol | - | WP_066087111.1 and WP_066087115.1 | -
ISC [2Fe-2S] Transfer | 4 H+ + IscU with bound [2Fe-2S] cluster => [2Fe-2S] iron-sulfur cluster + IscU scaffold protein | cytosol | - | WP_066087111.1 and WP_066087115.1 | -
5'-deoxyadenosine nuclosidase | 5'-Deoxyadenosine + H2O => 5'-deoxyribose + Adenine | cytosol | - | WP_066090623.1 | -
Pyridoxal kinase | ATP + Pyridoxal => ADP + H+ + Pyridoxal 5'-phosphate | cytosol | 2.7.1.35 | - | -
Pyridoxal 5-phosphate phosphatase | H2O + Pyridoxal 5'-phosphate => Phosphate + Pyridoxal | cytosol | 3.1.3.74 | WP_066083645.1 | -

Genes: WP_066083645.1, WP_066088933.1, WP_066090623.1, WP_066090697.1, WP_066090069.1, WP_066088908.1, WP_066088505.1, WP_066089932.1, WP_066089941.1, WP_066083363.1, WP_066087426.1, WP_066088181.1, WP_066087613.1, WP_066088218.1, WP_066090363.1, WP_066085911.1, WP_066087430.1, WP_066088819.1, WP_066088153.1, WP_066088398.1, WP_066089261.1, WP_066083452.1, WP_066083308.1, WP_066084034.1, WP_066087115.1, WP_066087111.1, WP_066086693.1, WP_066086607.1, WP_066088585.1, WP_066086113.1, WP_066087541.1, WP_066086255.1, WP_083531920.1, WP_066087255.1, WP_066090916.1, WP_066086200.1, WP_066090311.1, WP_066087734.1, WP_066086632.1, WP_066083320.1, WP_066087536.1, WP_066089888.1, WP_066090208.1, WP_066086024.1, WP_066090759.1, WP_066087736.1, WP_066089938.1, WP_066089944.1, WP_066090500.1, WP_066083450.1, WP_066085905.1, WP_066090929.1